Succinyl-CoA degradation in Sphaerulina musiva SO2202

Class: Ketone metabolism. Proteins placed by automatic annotation (unreviewed entries).

Sub-pathway: acetoacetyl-CoA from succinyl-CoA
Step 1 of 1: 3-oxoacid CoA-transferase (EC 2.8.3.5). Genes: SEPMUDRAFT_149196 (M3CFH0), SEPMUDRAFT_150567 (N1QDZ4)
  a 3-oxo acid + succinyl-CoA = a 3-oxoacyl-CoA + succinate [RHEA:24564]
